A KEGG organism pathway
Organism: Rasiella rasia (Prokaryotes > Bacteria > Bacteroidota > Rasiella)
Derived from the reference map by orthology, which does not show that the pathway is active here.
Only part of this genome's gene assignments is listed here.

Reaction sequence 1
Step 1: Pyruvate + Thiamin diphosphate => 2-(alpha-Hydroxyethyl)thiamine diphosphate. Pyruvate + Thiamin diphosphate <=> 2-(alpha-Hydroxyethyl)thiamine diphosphate + CO2 (R00014, EC 1.2.4.1). Catalysed by pyruvate dehydrogenase E1 component subunit alpha: pdhA (G5B37_12385); pyruvate dehydrogenase E1 component subunit beta: G5B37_11880.
Step 2: 2-(alpha-Hydroxyethyl)thiamine diphosphate + Enzyme N6-(lipoyl)lysine <=> [Dihydrolipoyllysine-residue acetyltransferase] S-acetyldihydrolipoyllysine + Thiamin diphosphate (R03270, EC 1.2.4.1). Catalysed by pyruvate dehydrogenase E1 component subunit alpha: pdhA; pyruvate dehydrogenase E1 component subunit beta: G5B37_11880.
Step 3: [Dihydrolipoyllysine-residue acetyltransferase] S-acetyldihydrolipoyllysine => Acetyl-CoA + Enzyme N6-(dihydrolipoyl)lysine. Acetyl-CoA + Enzyme N6-(dihydrolipoyl)lysine <=> CoA + [Dihydrolipoyllysine-residue acetyltransferase] S-acetyldihydrolipoyllysine (R02569, EC 2.3.1.12). Catalysed by pyruvate dehydrogenase E2 component (dihydrolipoyllysine-residue acetyltransferase): G5B37_12390.
* Alternative to steps 1-3: Pyruvate => Acetyl-CoA. Pyruvate + CoA + NAD+ <=> Acetyl-CoA + CO2 + NADH + H+ (R00209, EC 1.2.1.104). Catalysed by pyruvate dehydrogenase E1 component subunit alpha: pdhA; pyruvate dehydrogenase E1 component subunit beta: G5B37_11880; dihydrolipoyl dehydrogenase: lpdA (G5B37_02890), lpdA (G5B37_04545); pyruvate dehydrogenase E2 component (dihydrolipoyllysine-residue acetyltransferase): G5B37_12390.
Step 4: Enzyme N6-(dihydrolipoyl)lysine <=> Enzyme N6-(lipoyl)lysine. Enzyme N6-(dihydrolipoyl)lysine + NAD+ <=> Enzyme N6-(lipoyl)lysine + NADH + H+ (R07618, EC 1.8.1.4). Catalysed by dihydrolipoyl dehydrogenase: lpdA.

Reaction sequence 2
Step 1: Octanoyl-[acp] => [Lipoyl-carrier protein E2]-N6-octanoyl-L-lysine. Octanoyl-[acp] + Lipoyl-carrier protein E2 <=> [Lipoyl-carrier protein E2]-N6-octanoyl-L-lysine + Acyl-carrier protein (R12427, EC 2.3.1.181). Catalysed by lipoyl(octanoyl) transferase: lipB (G5B37_12210).
Step 2: [Lipoyl-carrier protein E2]-N6-octanoyl-L-lysine => Enzyme N6-(dihydrolipoyl)lysine. [Lipoyl-carrier protein E2]-N6-octanoyl-L-lysine + [Fe-S] cluster scaffold protein carrying a [4Fe-4S]2+ cluster + 2 S-Adenosyl-L-methionine + 2 Reduced [2Fe-2S] ferredoxin + 8 H+ <=> Enzyme N6-(dihydrolipoyl)lysine + [Fe-S] cluster scaffold protein + 2 Hydrogen sulfide + 4 Fe2+ + 2 L-Methionine + 2 5'-Deoxyadenosine + 2 Oxidized [2Fe-2S] ferredoxin (R12423, EC 2.8.1.8). Catalysed by lipoyl synthase: lipA (G5B37_13205).
Step 3: From the substrate of step 1: Octanoyl-[acp] => [Glycine cleavage system H]-N6-octanoyl-L-lysine. Octanoyl-[acp] + Glycine cleavage system H <=> [Glycine cleavage system H]-N6-octanoyl-L-lysine + Acyl-carrier protein (R12428, EC 2.3.1.181). Catalysed by lipoyl(octanoyl) transferase: lipB.
Step 4: [Glycine cleavage system H]-N6-octanoyl-L-lysine => Dihydrolipoylprotein. [Glycine cleavage system H]-N6-octanoyl-L-lysine + [Fe-S] cluster scaffold protein carrying a [4Fe-4S]2+ cluster + 2 S-Adenosyl-L-methionine + 2 Reduced [2Fe-2S] ferredoxin + 8 H+ <=> Dihydrolipoylprotein + [Fe-S] cluster scaffold protein + 2 Hydrogen sulfide + 4 Fe2+ + 2 L-Methionine + 2 5'-Deoxyadenosine + 2 Oxidized [2Fe-2S] ferredoxin (R12424, EC 2.8.1.8). Catalysed by lipoyl synthase: lipA.

Reaction sequence 3
Step 1: Glycine + Lipoylprotein <=> [Protein]-S8-aminomethyldihydrolipoyllysine + CO2 (R03425, EC 1.4.4.2). Catalysed by glycine cleavage system P protein (glycine dehydrogenase): gcvP (G5B37_12450).
Step 2: [Protein]-S8-aminomethyldihydrolipoyllysine + Tetrahydrofolate <=> Dihydrolipoylprotein + 5,10-Methylenetetrahydrofolate + Ammonia (R04125, EC 2.1.2.10). Catalysed by glycine cleavage system T protein (aminomethyltransferase): gcvT (G5B37_02680).
Step 3: Dihydrolipoylprotein <=> Lipoylprotein. Dihydrolipoylprotein + NAD+ <=> Lipoylprotein + NADH + H+ (R03815, EC 1.8.1.4). Catalysed by dihydrolipoyl dehydrogenase: lpdA.
Step 4: From the substrate of step 2: Glycine + Tetrahydrofolate => Ammonia + 5,10-Methylenetetrahydrofolate. Glycine + Tetrahydrofolate + NAD+ <=> 5,10-Methylenetetrahydrofolate + Ammonia + CO2 + NADH + H+ (R01221, EC 1.4.1.27). Catalysed by glycine cleavage system P protein (glycine dehydrogenase): gcvP; dihydrolipoyl dehydrogenase: lpdA; glycine cleavage system T protein (aminomethyltransferase): gcvT; glycine cleavage system H protein: gcvH (G5B37_11405).

Further reactions
* 2-Oxoglutarate + Thiamin diphosphate => 3-Carboxy-1-hydroxypropyl-ThPP. 2-Oxoglutarate + Thiamin diphosphate <=> 3-Carboxy-1-hydroxypropyl-ThPP + CO2 (R00621, EC 1.2.4.2). Catalysed by 2-oxoglutarate dehydrogenase E1 component: G5B37_08925.
* 3-Carboxy-1-hydroxypropyl-ThPP + Enzyme N6-(lipoyl)lysine <=> [Dihydrolipoyllysine-residue succinyltransferase] S-succinyldihydrolipoyllysine + Thiamin diphosphate (R03316, EC 1.2.4.2). Catalysed by 2-oxoglutarate dehydrogenase E1 component: G5B37_08925.
* [Dihydrolipoyllysine-residue succinyltransferase] S-glutaryldihydrolipoyllysine => Enzyme N6-(dihydrolipoyl)lysine + Glutaryl-CoA. Glutaryl-CoA + Enzyme N6-(dihydrolipoyl)lysine <=> CoA + [Dihydrolipoyllysine-residue succinyltransferase] S-glutaryldihydrolipoyllysine (R02571, EC 2.3.1.61). Catalysed by 2-oxoglutarate dehydrogenase E2 component (dihydrolipoamide succinyltransferase): G5B37_05340, odhB (G5B37_08920), G5B37_12045.
* [Dihydrolipoyllysine-residue succinyltransferase] S-succinyldihydrolipoyllysine => Succinyl-CoA + Enzyme N6-(dihydrolipoyl)lysine. Succinyl-CoA + Enzyme N6-(dihydrolipoyl)lysine <=> CoA + [Dihydrolipoyllysine-residue succinyltransferase] S-succinyldihydrolipoyllysine (R02570, EC 2.3.1.61). Catalysed by 2-oxoglutarate dehydrogenase E2 component (dihydrolipoamide succinyltransferase): G5B37_05340, odhB, G5B37_12045.

The pathway described above: Lipoic acid metabolism - Rasiella rasia
KEGG pathway mgel00785
Class: Metabolism > Metabolism of cofactors and vitamins

Modules complete in this genome
* Glycine cleavage system (M00621)
* Pyruvate oxidation, pyruvate => acetyl-CoA (M00307)
* Lipoic acid biosynthesis, plants and bacteria, octanoyl-ACP => dihydrolipoyl-E2/H (M00881)
